UDP-alpha-D-glucuronate biosynthesis in Labedaea rhizosphaerae

Class: Nucleotide-sugar biosynthesis. Proteins placed by automatic annotation (unreviewed entries).

Sub-pathway: UDP-alpha-D-glucuronate from UDP-alpha-D-glucose
Step 1 of 1: UDP-glucose 6-dehydrogenase (EC 1.1.1.22). Genes: EV186_106275 (A0A4R6S2T8), EV186_1011504 (A0A4R6SPM5)
  UDP-alpha-D-glucose + 2 NAD(+) + H2O = UDP-alpha-D-glucuronate + 2 NADH + 3 H(+) [RHEA:23596]
